# C5-Branched dibasic acid metabolism - Caldicellulosiruptor owensensis
KEGG pathway cow00660
Organism: Caldicellulosiruptor owensensis (Prokaryotes > Bacteria > other Bacillota > Caldicellulosiruptor)
The steps and any description are KEGG's general ones. This genome's genes are matched to them by orthology.
Class: Metabolism > Carbohydrate metabolism

Isoleucine biosynthesis, pyruvate => 2-oxobutanoate (module M00535, partly present):
Step 1: Pyruvate => (R)-2-Methylmalate. Reaction R07399. No gene is listed for this step.
Step 2: (R)-2-Methylmalate <=> 2-Methylmaleate. (R)-2-Methylmalate <=> 2-Methylmaleate + H2O (R03896, EC 4.2.1.35). Catalysed by 3-isopropylmalate/(R)-2-methylmalate dehydratase large subunit: Calow_1787; 3-isopropylmalate/(R)-2-methylmalate dehydratase small subunit: Calow_1786.
Step 3: 2-Methylmaleate <=> D-erythro-3-Methylmalate. 2-Methylmaleate + H2O <=> D-erythro-3-Methylmalate (R03898, EC 4.2.1.35). Catalysed by 3-isopropylmalate/(R)-2-methylmalate dehydratase large subunit: Calow_1787; 3-isopropylmalate/(R)-2-methylmalate dehydratase small subunit: Calow_1786.
Step 4: D-erythro-3-Methylmalate <=> 2-Oxobutanoate. 2-Oxobutanoate + CO2 + NADH + H+ <=> D-erythro-3-Methylmalate + NAD+ (R00994, EC 1.1.1.85). Catalysed by 3-isopropylmalate dehydrogenase: Calow_1785.

Further reactions:
- Pyruvate => (S)-2-Acetolactate. (S)-2-Acetolactate + CO2 <=> 2 Pyruvate (R00226, EC 2.2.1.6). Catalysed by acetolactate synthase I/II/III large subunit: Calow_0356, Calow_0543; acetolactate synthase I/III small subunit: Calow_0357.
